Proline degradation in Naasia aerilata NBRC 108725

Genome GCF_030296595.1 (Actinomycetota); 1 of 2 orthologous groups present.

- AdhE, Succinate-semialdehyde dehydrogenase (COG1012; EC 1.2.1.16): QUE51_RS02120 (WP_286277981.1, 488 aa), QUE51_RS05740 (WP_286278645.1, 484 aa), QUE51_RS05745 (WP_286278646.1, 482 aa), QUE51_RS10180 (WP_286276294.1, 486 aa), QUE51_RS10460 (WP_286276352.1, 54 aa), QUE51_RS10465 (WP_286276353.1, 441 aa), QUE51_RS16505 (WP_286277428.1, 494 aa), QUE51_RS17245 (WP_286277546.1, 289 aa)
  (1) succinate semialdehyde + NADP(+) + H2O = succinate + NADPH + 2 H(+). (2) succinate semialdehyde + NAD(+) + H2O = succinate + NADH + 2 H(+)
Not found in this genome: PutA (COG0506)
